EMBL GEMs Fervidobacterium pennivorans DSM 9078: Membrane Lipid Metabolism
Organism: Fervidobacterium pennivorans DSM 9078
34 reactions and 8 genes.
The model file names no subsystems; reactions are grouped by the subsystem or pathway that their identifiers have in BiGG, VMH, KEGG or MetaCyc, so a group may be only a fragment of its pathway.

reaction | equation | compartment | EC | gene rule | PMID
ACOAD1f: Acyl-CoA dehydrogenase (butanoyl-CoA) | Butanoyl-CoA + FAD ⇌ Crotonoyl-CoA + FADH2 | cytosol | 1.3.99.3 | - | -
ACOAD2f: Acyl-CoA dehydrogenase (hexanoyl-CoA) | FAD + Hexanoyl-CoA (n-C6:0CoA) ⇌ FADH2 + Trans-Hex-2-enoyl-CoA | cytosol | 1.3.99.3 | - | -
ECOAH2: 3-hydroxyacyl-CoA dehydratase (3-hydroxyhexanoyl-CoA) | (S)-3-Hydroxyhexanoyl-CoA ⇌ H2O + Trans-Hex-2-enoyl-CoA | cytosol | 4.2.1.74 | - | -
ACOAD3f: Acyl-CoA dehydrogenase (octanoyl-CoA) | FAD + Octanoyl-CoA (n-C8:0CoA) ⇌ FADH2 + Trans-Oct-2-enoyl-CoA | cytosol | 1.3.99.3 | - | -
ECOAH3: 3-hydroxyacyl-CoA dehydratase (3-hydroxyoctanoyl-CoA) | (S)-3-Hydroxyoctanoyl-CoA ⇌ H2O + Trans-Oct-2-enoyl-CoA | cytosol | 4.2.1.74 | - | -
CTECOAI6: 3-cis-2-trans-enoyl-CoA isomerase | Tetradecenoyl-CoA (n-C14:1CoA) ⇌ Trans-Tetradec-2-enoyl-CoA | cytosol | 5.3.3.8 | WP_014450837.1 | -
ECOAH6: 3-hydroxyacyl-CoA dehydratase (3-hydroxytetradecanoyl-CoA) | (S)-3-Hydroxytetradecanoyl-CoA ⇌ H2O + Trans-Tetradec-2-enoyl-CoA | cytosol | 4.2.1.74 | - | -
CTECOAI7: 3-cis-2-trans-enoyl-CoA isomerase | Hexadecenoyl-CoA (n-C16:1CoA) ⇌ Trans-Hexadec-2-enoyl-CoA | cytosol | 5.3.3.8 | WP_014450837.1 | -
ECOAH7: 3-hydroxyacyl-CoA dehydratase (3-hydroxyhexadecanoyl-CoA) | (S)-3-Hydroxyhexadecanoyl-CoA ⇌ H2O + Trans-Hexadec-2-enoyl-CoA | cytosol | 4.2.1.74 | - | -
CTECOAI8: 3-cis-2-trans-enoyl-CoA isomerase | Octadecenoyl-CoA (n-C18:1CoA) ⇌ Trans-Octadec-2-enoyl-CoA | cytosol | 5.3.3.8 | WP_014450837.1 | -
ECOAH4: 3-hydroxyacyl-CoA dehydratase (3-hydroxydecanoyl-CoA) | (S)-3-Hydroxydecanoyl-CoA ⇌ Trans-Dec-2-enoyl-CoA + H2O | cytosol | 4.2.1.74 | - | -
HACD2i: 3-hydroxyacyl-CoA dehydrogenase (3-oxohexanoyl-CoA) | (S)-3-Hydroxyhexanoyl-CoA + NAD+ → 3-Oxohexanoyl-CoA + H+ + NADH | cytosol | 1.1.1.35 | WP_014450837.1 | -
ACACT2r: Acetyl-CoA C-acyltransferase (butanoyl-CoA) (r) | Acetyl-CoA + Butanoyl-CoA ⇌ 3-Oxohexanoyl-CoA + CoA | cytosol | 2.3.1.9 | WP_014450838.1 | -
HACD3i: 3-hydroxyacyl-CoA dehydrogenase (3-oxooctanoyl-CoA) | (S)-3-Hydroxyoctanoyl-CoA + NAD+ → 3-Oxooctanoyl-CoA + H+ + NADH | cytosol | 1.1.1.35 | WP_014450837.1 | -
ACACT3r: Acetyl-CoA C-acyltransferase (hexanoyl-CoA) (r) | Acetyl-CoA + Hexanoyl-CoA (n-C6:0CoA) ⇌ 3-Oxooctanoyl-CoA + CoA | cytosol | 2.3.1.9 | WP_014450838.1 | -
HACD4i: 3-hydroxyacyl-CoA dehydrogenase (3-oxodecanoyl-CoA) | (S)-3-Hydroxydecanoyl-CoA + NAD+ → 3-Oxodecanoyl-CoA + H+ + NADH | cytosol | 1.1.1.35 | WP_014450837.1 | -
ACACT4r: Acetyl-CoA C-acyltransferase (octanoyl-CoA) (r) | Acetyl-CoA + Octanoyl-CoA (n-C8:0CoA) ⇌ 3-Oxodecanoyl-CoA + CoA | cytosol | 2.3.1.9 | WP_014450838.1 | -
HACD5i: 3-hydroxyacyl-CoA dehydrogenase (3-oxododecanoyl-CoA) | (S)-3-Hydroxydodecanoyl-CoA + NAD+ → 3-Oxododecanoyl-CoA + H+ + NADH | cytosol | 1.1.1.35 | WP_014450837.1 | -
ACACT5r: Acetyl-CoA C-acyltransferase (decanoyl-CoA) (r) | 3-Oxododecanoyl-CoA + CoA → Acetyl-CoA + Decanoyl-CoA (n-C10:0CoA) | cytosol | 2.3.1.9 | WP_014450838.1 | -
ACACT1r: Acetyl-CoA C-acetyltransferase | 2 Acetyl-CoA ⇌ Acetoacetyl-CoA + CoA | cytosol | 2.3.1.9 | WP_014450838.1 | -
HACD1: 3-hydroxyacyl-CoA dehydrogenase (acetoacetyl-CoA) | Acetoacetyl-CoA + H+ + NADH ⇌ (S)-3-Hydroxybutanoyl-CoA + NAD+ | cytosol | 1.1.1.35 | - | -
HACD1i: 3-hydroxyacyl-CoA dehydrogenase (acetoacetyl-CoA) | (S)-3-Hydroxybutanoyl-CoA + NAD+ → Acetoacetyl-CoA + H+ + NADH | cytosol | 1.1.1.35 | WP_014450837.1 | -
ACACT6r: Acetyl-CoA C-acyltransferase (dodecanoyl-CoA) (r) | Acetyl-CoA + Dodecanoyl-CoA (n-C12:0CoA) ⇌ 3-Oxotetradecanoyl-CoA + CoA | cytosol | 2.3.1.9 | WP_014450838.1 | -
ACACT7r: Acetyl-CoA C-acyltransferase (tetradecanoyl-CoA) (r) | Acetyl-CoA + Tetradecanoyl-CoA (n-C14:0CoA) ⇌ 3-Oxohexadecanoyl-CoA + CoA | cytosol | 2.3.1.9 | WP_014450838.1 | -
ACACT8r: Acetyl-CoA acyltransferase (hexadecanoyl-CoA), (r) | 3-Oxooctadecanoyl-CoA + CoA ⇌ Acetyl-CoA + Palmitoyl-CoA (n-C16:0CoA) | cytosol | - | WP_014450838.1 | -
ACCOAC: Acetyl-CoA carboxylase | Acetyl-CoA + ATP + Bicarbonate → ADP + H+ + Malonyl-CoA + Phosphate | cytosol | 6.4.1.2 | WP_014452117.1 and WP_014452119.1 | -
MCOATA: Malonyl-CoA-ACP transacylase | Acyl carrier protein + Malonyl-CoA ⇌ CoA + Malonyl-[acyl-carrier protein] | cytosol | 2.3.1.86 | WP_014451442.1 | -
KAS14: Beta-ketoacyl-ACP synthase | Acetyl-ACP + H+ + Malonyl-[acyl-carrier protein] → Acyl carrier protein + Acetoacetyl-ACP + CO2 | cytosol | 2.3.1.86 | WP_014451445.1 | -
ACOATA: Acetyl-CoA ACP transacylase | Acyl carrier protein + Acetyl-CoA ⇌ Acetyl-ACP + CoA | cytosol | 2.3.1.86 | WP_014451229.1 or WP_014451445.1 or (WP_014451229.1 and WP_014451447.1) | -
KAS15: Beta-ketoacyl-ACP synthase (2) | Acetyl-CoA + H+ + Malonyl-[acyl-carrier protein] → Acetoacetyl-ACP + CO2 + CoA | cytosol | 2.3.1.180 | WP_014451229.1 | -
HACD6i: 3-hydroxyacyl-CoA dehydrogenase (3-oxotetradecanoyl-CoA) | (S)-3-Hydroxytetradecanoyl-CoA + NAD+ → 3-Oxotetradecanoyl-CoA + H+ + NADH | cytosol | 1.1.1.35 | WP_014450837.1 | -
HACD7i: 3-hydroxyacyl-CoA dehydrogenase (3-oxohexadecanoyl-CoA) | (S)-3-Hydroxyhexadecanoyl-CoA + NAD+ → 3-Oxohexadecanoyl-CoA + H+ + NADH | cytosol | 1.1.1.35 | WP_014450837.1 | -
HACD8: 3-hydroxyacyl-CoA dehydrogenase (3-oxooctadecanoyl-CoA), peroxisomal | 3-Oxooctadecanoyl-CoA + H+ + NADH ⇌ (S)-3-Hydroxyoctadecanoyl-CoA + NAD+ | cytosol | 1.1.1.35 | - | -
HACD8i: 3-hydroxyacyl-CoA dehydrogenase (3-oxooctadecanoyl-CoA) | (S)-3-Hydroxyoctadecanoyl-CoA + NAD+ → 3-Oxooctadecanoyl-CoA + H+ + NADH | cytosol | 1.1.1.35 | WP_014450837.1 | -

Genes: WP_014450838.1, WP_014452117.1, WP_014452119.1, WP_014451229.1, WP_014451445.1, WP_014451447.1, WP_014450837.1, WP_014451442.1